A KEGG organism pathway
Organism: Selaginella moellendorffii (Eukaryotes > Plants > other Vascular plants > Ferns)
Derived from the reference map by orthology, which does not show that the pathway is active here.

[Reaction sequence 1]
1) UDP-glucose => UDP-4-dehydro-6-deoxy-D-glucose. UDP-glucose <=> UDP-4-dehydro-6-deoxy-D-glucose + H2O (R00293, EC 4.2.1.76). Catalysed by UDP-glucose 4,6-dehydratase: SELMODRAFT_129972, SELMODRAFT_266803.
2) UDP-4-dehydro-6-deoxy-D-glucose <=> UDP-4-keto-rhamnose (R08704, EC 1.1.1.-, 5.1.3.-). Catalysed by 3,5-epimerase/4-reductase: SELMODRAFT_184467, SELMODRAFT_439393.
3) UDP-4-keto-rhamnose => UDP-L-rhamnose. UDP-4-keto-rhamnose + NADPH + H+ <=> UDP-L-rhamnose + NADP+ (R08705, EC 1.1.1.-). Catalysed by 3,5-epimerase/4-reductase: SELMODRAFT_184467, SELMODRAFT_439393.

[Reaction sequence 2]
1) GDP-mannose => GDP-4-dehydro-6-deoxy-D-mannose. GDP-mannose <=> GDP-4-dehydro-6-deoxy-D-mannose + H2O (R00888, EC 4.2.1.47). Catalysed by GDPmannose 4,6-dehydratase: SELMODRAFT_443301, SELMODRAFT_99252.
2) GDP-4-dehydro-6-deoxy-D-mannose => GDP-L-fucose. GDP-L-fucose + NADP+ <=> GDP-4-dehydro-6-deoxy-D-mannose + NADPH + H+ (R05692, EC 1.1.1.271). Catalysed by GDP-L-fucose synthase: SELMODRAFT_101073, SELMODRAFT_132459.

[Reaction sequence 3 (genes listed for only part of it)]
1) D-Ribulose 5-phosphate <=> D-Arabinose 5-phosphate. D-Arabinose 5-phosphate <=> D-Ribulose 5-phosphate (R01530, EC 5.3.1.13). Catalysed by arabinose-5-phosphate isomerase: SELMODRAFT_75684, SELMODRAFT_86704.
2) D-Arabinose 5-phosphate => 3-Deoxy-D-manno-octulosonate 8-phosphate. 3-Deoxy-D-manno-octulosonate 8-phosphate + Orthophosphate <=> Phosphoenolpyruvate + D-Arabinose 5-phosphate + H2O (R03254, EC 2.5.1.55). Catalysed by 2-dehydro-3-deoxyphosphooctonate aldolase (KDO 8-P synthase): SELMODRAFT_143805.
3) 3-Deoxy-D-manno-octulosonate 8-phosphate => 3-Deoxy-D-manno-octulosonate. Reaction R03350. No gene is listed for this step.
4) 3-Deoxy-D-manno-octulosonate => CMP-3-deoxy-D-manno-octulosonate. CTP + 3-Deoxy-D-manno-octulosonate <=> Diphosphate + CMP-3-deoxy-D-manno-octulosonate (R03351, EC 2.7.7.38). Catalysed by 3-deoxy-manno-octulosonate cytidylyltransferase (CMP-KDO synthetase): SELMODRAFT_113793, SELMODRAFT_116934.

[Further reactions]
- UDP-glucose => UDP-glucuronate. UDP-glucose + H2O + 2 NAD+ <=> UDP-glucuronate + 2 NADH + 2 H+ (R00286, EC 1.1.1.22). Catalysed by UDPglucose 6-dehydrogenase: SELMODRAFT_172186, SELMODRAFT_84327.
- N-Acetylneuraminate 9-phosphate => N-Acetylneuraminate. N-Acetylneuraminate 9-phosphate + H2O <=> N-Acetylneuraminate + Orthophosphate (R01805, EC 3.1.3.29). Catalysed by N-acylneuraminate-9-phosphatase: SELMODRAFT_444867.
- D-Mannose 1-phosphate <=> GDP-mannose. GTP + D-Mannose 1-phosphate <=> Diphosphate + GDP-mannose (R00885, EC 2.7.7.13). Catalysed by mannose-1-phosphate guanylyltransferase: SELMODRAFT_104991, SELMODRAFT_168373, SELMODRAFT_182999, SELMODRAFT_185648, SELMODRAFT_267755, SELMODRAFT_271290.
- Ferricytochrome b5 => Ferrocytochrome b5. NADH + 2 Ferricytochrome b5 <=> NAD+ + 2 Ferrocytochrome b5 + H+ (R00100, EC 1.6.2.2). Catalysed by cytochrome-b5 reductase: SELMODRAFT_229315, SELMODRAFT_272195.
- D-Glucose 1-phosphate <=> UDP-glucose. UTP + D-Glucose 1-phosphate <=> Diphosphate + UDP-glucose (R00289, EC 2.7.7.64, 2.7.7.9). Catalysed by UTP--glucose-1-phosphate uridylyltransferase: SELMODRAFT_165987, SELMODRAFT_174313; UDP-sugar pyrophosphorylase: SELMODRAFT_100378, SELMODRAFT_118485; UTP---glucose-1-phosphate uridylyltransferase: SELMODRAFT_150184, SELMODRAFT_159835.
- N-Acetyl-alpha-D-glucosamine 1-phosphate => UDP-N-acetyl-alpha-D-glucosamine. UTP + N-Acetyl-alpha-D-glucosamine 1-phosphate <=> Diphosphate + UDP-N-acetyl-alpha-D-glucosamine (R00416, EC 2.7.7.23). Catalysed by UDP-N-acetylglucosamine/UDP-N-acetylgalactosamine diphosphorylase: SELMODRAFT_167999, SELMODRAFT_95719.

This pathway is O-Antigen nucleotide sugar biosynthesis - Selaginella moellendorffii.
KEGG pathway smo00541
Class: Metabolism > Glycan biosynthesis and metabolism

[Modules complete in this genome]
- GDP-L-Fuc biosynthesis, GDP-Man => GDP-L-Fuc (M01016)
- UDP-L-Rha biosynthesis, UDP-Glc => UDP-L-Rha (M01021)
